# Lipoic acid metabolism - Pseudomonas canadensis
KEGG pathway pcaa00785
Organism: Pseudomonas canadensis (Prokaryotes > Bacteria > other Gammaproteobacteria > Pseudomonas)
The steps and any description are KEGG's general ones. This genome's genes are matched to them by orthology.
Class: Metabolism > Metabolism of cofactors and vitamins

## Pyruvate oxidation, pyruvate => acetyl-CoA (module M00307, complete in this genome)
(1) Pyruvate + Thiamin diphosphate => 2-(alpha-Hydroxyethyl)thiamine diphosphate. Pyruvate + Thiamin diphosphate <=> 2-(alpha-Hydroxyethyl)thiamine diphosphate + CO2 (R00014, EC 1.2.4.1). Catalysed by pyruvate dehydrogenase E1 component: aceE (V6L78_01060), aceE (V6L78_15110), mdeB (V6L78_20500).
(2) 2-(alpha-Hydroxyethyl)thiamine diphosphate + Enzyme N6-(lipoyl)lysine <=> [Dihydrolipoyllysine-residue acetyltransferase] S-acetyldihydrolipoyllysine + Thiamin diphosphate (R03270, EC 1.2.4.1). Catalysed by pyruvate dehydrogenase E1 component: aceE, mdeB.
(3) [Dihydrolipoyllysine-residue acetyltransferase] S-acetyldihydrolipoyllysine => Acetyl-CoA + Enzyme N6-(dihydrolipoyl)lysine. Acetyl-CoA + Enzyme N6-(dihydrolipoyl)lysine <=> CoA + [Dihydrolipoyllysine-residue acetyltransferase] S-acetyldihydrolipoyllysine (R02569, EC 2.3.1.12). Catalysed by pyruvate dehydrogenase E2 component (dihydrolipoyllysine-residue acetyltransferase): aceF (V6L78_01065).
- Alternative to steps 1-3: Pyruvate => Acetyl-CoA. Pyruvate + CoA + NAD+ <=> Acetyl-CoA + CO2 + NADH + H+ (R00209, EC 1.2.1.104). Catalysed by pyruvate dehydrogenase E1 component: aceE, mdeB; dihydrolipoyl dehydrogenase: lpdA (V6L78_14790), lpdA (V6L78_25035); pyruvate dehydrogenase E2 component (dihydrolipoyllysine-residue acetyltransferase): aceF.
(4) Enzyme N6-(dihydrolipoyl)lysine <=> Enzyme N6-(lipoyl)lysine. Enzyme N6-(dihydrolipoyl)lysine + NAD+ <=> Enzyme N6-(lipoyl)lysine + NADH + H+ (R07618, EC 1.8.1.4). Catalysed by dihydrolipoyl dehydrogenase: lpdA.

## Lipoic acid biosynthesis, plants and bacteria, octanoyl-ACP => dihydrolipoyl-E2/H (module M00881, complete in this genome)
(1) Octanoyl-[acp] => [Lipoyl-carrier protein E2]-N6-octanoyl-L-lysine. Octanoyl-[acp] + Lipoyl-carrier protein E2 <=> [Lipoyl-carrier protein E2]-N6-octanoyl-L-lysine + Acyl-carrier protein (R12427, EC 2.3.1.181). Catalysed by lipoyl(octanoyl) transferase: lipB (V6L78_07145).
(2) [Lipoyl-carrier protein E2]-N6-octanoyl-L-lysine => Enzyme N6-(dihydrolipoyl)lysine. [Lipoyl-carrier protein E2]-N6-octanoyl-L-lysine + [Fe-S] cluster scaffold protein carrying a [4Fe-4S]2+ cluster + 2 S-Adenosyl-L-methionine + 2 Reduced [2Fe-2S] ferredoxin + 8 H+ <=> Enzyme N6-(dihydrolipoyl)lysine + [Fe-S] cluster scaffold protein + 2 Hydrogen sulfide + 4 Fe2+ + 2 L-Methionine + 2 5'-Deoxyadenosine + 2 Oxidized [2Fe-2S] ferredoxin (R12423, EC 2.8.1.8). Catalysed by lipoyl synthase: lipA (V6L78_07150).
(3) From the substrate of step 1: Octanoyl-[acp] => [Glycine cleavage system H]-N6-octanoyl-L-lysine. Octanoyl-[acp] + Glycine cleavage system H <=> [Glycine cleavage system H]-N6-octanoyl-L-lysine + Acyl-carrier protein (R12428, EC 2.3.1.181). Catalysed by lipoyl(octanoyl) transferase: lipB.
(4) [Glycine cleavage system H]-N6-octanoyl-L-lysine => Dihydrolipoylprotein. [Glycine cleavage system H]-N6-octanoyl-L-lysine + [Fe-S] cluster scaffold protein carrying a [4Fe-4S]2+ cluster + 2 S-Adenosyl-L-methionine + 2 Reduced [2Fe-2S] ferredoxin + 8 H+ <=> Dihydrolipoylprotein + [Fe-S] cluster scaffold protein + 2 Hydrogen sulfide + 4 Fe2+ + 2 L-Methionine + 2 5'-Deoxyadenosine + 2 Oxidized [2Fe-2S] ferredoxin (R12424, EC 2.8.1.8). Catalysed by lipoyl synthase: lipA.

## Glycine cleavage system (module M00621, complete in this genome)
(1) Glycine + Lipoylprotein <=> [Protein]-S8-aminomethyldihydrolipoyllysine + CO2 (R03425, EC 1.4.4.2). Catalysed by glycine cleavage system P protein (glycine dehydrogenase): gcvP (V6L78_09980).
(2) [Protein]-S8-aminomethyldihydrolipoyllysine + Tetrahydrofolate <=> Dihydrolipoylprotein + 5,10-Methylenetetrahydrofolate + Ammonia (R04125, EC 2.1.2.10). Catalysed by glycine cleavage system T protein (aminomethyltransferase): gcvT (V6L78_04650), gcvT (V6L78_09970).
(3) Dihydrolipoylprotein <=> Lipoylprotein. Dihydrolipoylprotein + NAD+ <=> Lipoylprotein + NADH + H+ (R03815, EC 1.8.1.4). Catalysed by dihydrolipoyl dehydrogenase: lpdA.
(4) From the substrate of step 2: Glycine + Tetrahydrofolate => Ammonia + 5,10-Methylenetetrahydrofolate. Glycine + Tetrahydrofolate + NAD+ <=> 5,10-Methylenetetrahydrofolate + Ammonia + CO2 + NADH + H+ (R01221, EC 1.4.1.27). Catalysed by glycine cleavage system P protein (glycine dehydrogenase): gcvP; dihydrolipoyl dehydrogenase: lpdA; glycine cleavage system T protein (aminomethyltransferase): gcvT; glycine cleavage system H protein: gcvH (V6L78_04655), gcvH (V6L78_09985).

## Further reactions
- Links Enzyme N6-(dihydrolipoyl)lysine + 2-Methylpropanoyl-CoA and [Dihydrolipoyllysine-residue (2-methylpropanoyl)transferase] S-(2-methylpropanoyl)dihydrolipoyllysine. 2-Methylpropanoyl-CoA + Enzyme N6-(dihydrolipoyl)lysine <=> CoA + [Dihydrolipoyllysine-residue (2-methylpropanoyl)transferase] S-(2-methylpropanoyl)dihydrolipoyllysine (R02662, EC 2.3.1.168). Catalysed by 2-oxoisovalerate dehydrogenase E2 component (dihydrolipoyl transacylase): V6L78_14795.
- Links Enzyme N6-(dihydrolipoyl)lysine + (S)-2-Methylbutanoyl-CoA and [Dihydrolipoyllysine-residue (2-methylpropanoyl)transferase] S-(2-methylbutanoyl)dihydrolipoyllysine. (S)-2-Methylbutanoyl-CoA + Enzyme N6-(dihydrolipoyl)lysine <=> CoA + [Dihydrolipoyllysine-residue (2-methylpropanoyl)transferase] S-(2-methylbutanoyl)dihydrolipoyllysine (R03174, EC 2.3.1.168). Catalysed by 2-oxoisovalerate dehydrogenase E2 component (dihydrolipoyl transacylase): V6L78_14795.
- Links Enzyme N6-(dihydrolipoyl)lysine + 3-Methylbutanoyl-CoA and [Dihydrolipoyllysine-residue (2-methylpropanoyl)transferase] S-(3-methylbutanoyl)dihydrolipoyllysine. 3-Methylbutanoyl-CoA + Enzyme N6-(dihydrolipoyl)lysine <=> CoA + [Dihydrolipoyllysine-residue (2-methylpropanoyl)transferase] S-(3-methylbutanoyl)dihydrolipoyllysine (R04097, EC 2.3.1.168). Catalysed by 2-oxoisovalerate dehydrogenase E2 component (dihydrolipoyl transacylase): V6L78_14795.
- 2-Oxoglutarate + Thiamin diphosphate => 3-Carboxy-1-hydroxypropyl-ThPP. 2-Oxoglutarate + Thiamin diphosphate <=> 3-Carboxy-1-hydroxypropyl-ThPP + CO2 (R00621, EC 1.2.4.2). Catalysed by 2-oxoglutarate dehydrogenase E1 component: V6L78_25045.
- 3-Carboxy-1-hydroxypropyl-ThPP + Enzyme N6-(lipoyl)lysine <=> [Dihydrolipoyllysine-residue succinyltransferase] S-succinyldihydrolipoyllysine + Thiamin diphosphate (R03316, EC 1.2.4.2). Catalysed by 2-oxoglutarate dehydrogenase E1 component: V6L78_25045.
- Links Thiamin diphosphate + 3-Methyl-2-oxobutanoic acid and 2-Methyl-1-hydroxypropyl-ThPP. 3-Methyl-2-oxobutanoic acid + Thiamin diphosphate <=> 2-Methyl-1-hydroxypropyl-ThPP + CO2 (R07599, EC 1.2.4.4). Catalysed by 2-oxoisovalerate dehydrogenase E1 component subunit alpha: V6L78_14805; 2-oxoisovalerate dehydrogenase E1 component subunit beta: V6L78_14800.
- Links 2-Methyl-1-hydroxypropyl-ThPP + Enzyme N6-(lipoyl)lysine and Thiamin diphosphate + [Dihydrolipoyllysine-residue (2-methylpropanoyl)transferase] S-(2-methylpropanoyl)dihydrolipoyllysine. 2-Methyl-1-hydroxypropyl-ThPP + Enzyme N6-(lipoyl)lysine <=> [Dihydrolipoyllysine-residue (2-methylpropanoyl)transferase] S-(2-methylpropanoyl)dihydrolipoyllysine + Thiamin diphosphate (R07600, EC 1.2.4.4). Catalysed by 2-oxoisovalerate dehydrogenase E1 component subunit alpha: V6L78_14805; 2-oxoisovalerate dehydrogenase E1 component subunit beta: V6L78_14800.
- Links Thiamin diphosphate + 4-Methyl-2-oxopentanoate and 3-Methyl-1-hydroxybutyl-ThPP. 4-Methyl-2-oxopentanoate + Thiamin diphosphate <=> 3-Methyl-1-hydroxybutyl-ThPP + CO2 (R07601, EC 1.2.4.4). Catalysed by 2-oxoisovalerate dehydrogenase E1 component subunit alpha: V6L78_14805; 2-oxoisovalerate dehydrogenase E1 component subunit beta: V6L78_14800.
- Links 3-Methyl-1-hydroxybutyl-ThPP + Enzyme N6-(lipoyl)lysine and Thiamin diphosphate + [Dihydrolipoyllysine-residue (2-methylpropanoyl)transferase] S-(3-methylbutanoyl)dihydrolipoyllysine. 3-Methyl-1-hydroxybutyl-ThPP + Enzyme N6-(lipoyl)lysine <=> [Dihydrolipoyllysine-residue (2-methylpropanoyl)transferase] S-(3-methylbutanoyl)dihydrolipoyllysine + Thiamin diphosphate (R07602, EC 1.2.4.4). Catalysed by 2-oxoisovalerate dehydrogenase E1 component subunit alpha: V6L78_14805; 2-oxoisovalerate dehydrogenase E1 component subunit beta: V6L78_14800.
- Links Thiamin diphosphate + (S)-3-Methyl-2-oxopentanoic acid and 2-Methyl-1-hydroxybutyl-ThPP. (S)-3-Methyl-2-oxopentanoic acid + Thiamin diphosphate <=> 2-Methyl-1-hydroxybutyl-ThPP + CO2 (R07603, EC 1.2.4.4). Catalysed by 2-oxoisovalerate dehydrogenase E1 component subunit alpha: V6L78_14805; 2-oxoisovalerate dehydrogenase E1 component subunit beta: V6L78_14800.
- Links 2-Methyl-1-hydroxybutyl-ThPP + Enzyme N6-(lipoyl)lysine and Thiamin diphosphate + [Dihydrolipoyllysine-residue (2-methylpropanoyl)transferase] S-(2-methylbutanoyl)dihydrolipoyllysine. 2-Methyl-1-hydroxybutyl-ThPP + Enzyme N6-(lipoyl)lysine <=> [Dihydrolipoyllysine-residue (2-methylpropanoyl)transferase] S-(2-methylbutanoyl)dihydrolipoyllysine + Thiamin diphosphate (R07604, EC 1.2.4.4). Catalysed by 2-oxoisovalerate dehydrogenase E1 component subunit alpha: V6L78_14805; 2-oxoisovalerate dehydrogenase E1 component subunit beta: V6L78_14800.
- [Dihydrolipoyllysine-residue succinyltransferase] S-glutaryldihydrolipoyllysine => Enzyme N6-(dihydrolipoyl)lysine + Glutaryl-CoA. Glutaryl-CoA + Enzyme N6-(dihydrolipoyl)lysine <=> CoA + [Dihydrolipoyllysine-residue succinyltransferase] S-glutaryldihydrolipoyllysine (R02571, EC 2.3.1.61). Catalysed by 2-oxoglutarate dehydrogenase E2 component (dihydrolipoamide succinyltransferase): odhB (V6L78_25040).
- [Dihydrolipoyllysine-residue succinyltransferase] S-succinyldihydrolipoyllysine => Succinyl-CoA + Enzyme N6-(dihydrolipoyl)lysine. Succinyl-CoA + Enzyme N6-(dihydrolipoyl)lysine <=> CoA + [Dihydrolipoyllysine-residue succinyltransferase] S-succinyldihydrolipoyllysine (R02570, EC 2.3.1.61). Catalysed by 2-oxoglutarate dehydrogenase E2 component (dihydrolipoamide succinyltransferase): odhB.

## Modules complete in this genome
- Glycine cleavage system (M00621)
- Pyruvate oxidation, pyruvate => acetyl-CoA (M00307)
- Lipoic acid biosynthesis, plants and bacteria, octanoyl-ACP => dihydrolipoyl-E2/H (M00881)
